A KEGG organism pathway
Organism: Humidisolicoccus flavus (Prokaryotes > Bacteria > Actinomycetota > Humidisolicoccus)
Derived from the reference map by orthology, which does not show that the pathway is active here.

## Reactions
- L-Glutamate => L-Glutamyl 5-phosphate. ATP + L-Glutamate <=> ADP + L-Glutamyl 5-phosphate (R00239, EC 2.7.2.11). Catalysed by glutamate 5-kinase: proB (U2H20_01555).
- L-Glutamyl 5-phosphate => L-Glutamate 5-semialdehyde. L-Glutamate 5-semialdehyde + Orthophosphate + NADP+ <=> L-Glutamyl 5-phosphate + NADPH + H+ (R03313, EC 1.2.1.41). Catalysed by glutamate-5-semialdehyde dehydrogenase: U2H20_01560.

Name of this pathway: Carbapenem biosynthesis - Humidisolicoccus flavus
KEGG pathway hfa00332
Class: Metabolism > Biosynthesis of other secondary metabolites

Carbapenems are broad-spectrum beta-lactam antibiotics, which are often considered as the antibiotics of last resort. A naturally occurring carbapenem, thienamycin, was first discovered in Streptomyces cattleya. This diagram shows how a simple carbapenem, carbapenem-3-carboxylate, is synthesized from malonyl-CoA and pyrroline-5-carboxylate. For structurally complex carbapenems, such as thienamycin, olivanic acid, epi-thienamycin and carbapenems of the OA-6129 group, uncertainty remains about the mechanism and timing for the inversion of the C-5 carbapenam bridgehead, the desaturation of the C-2/C-3 bond and the attachment of the C-2 and C-6 side chains.
